Organism: Clytia hemisphaerica. Proteins placed by automatic annotation (unreviewed entries).

Member: aminocarboxymuconate-semialdehyde decarboxylase (EC 4.1.1.45). Genes: CLYHEMG012025 (A0A7M5VET7)
  (2Z,4Z)-2-amino-3-carboxymuconate 6-semialdehyde + H(+) = 2-aminomuconate 6-semialdehyde + CO2 [RHEA:16557]

Pathway: quinolate metabolism (secondary metabolite metabolism) in Clytia hemisphaerica.
